L-histidine biosynthesis in Achromobacter dolens

Class: Amino-acid biosynthesis. Proteins placed by automatic annotation (unreviewed entries).

Sub-pathway: L-histidine from 5-phospho-alpha-D-ribose 1-diphosphate
Step 1 of 9: ATP phosphoribosyltransferase (EC 2.4.2.17). Genes: hisG (LMG26841_02169, A0A6S7CNA6)
  1-(5-phospho-beta-D-ribosyl)-ATP + diphosphate = 5-phospho-alpha-D-ribose 1-diphosphate + ATP [RHEA:18473]
Step 2 of 9: phosphoribosyl-ATP diphosphatase (EC 3.6.1.31). Genes: hisE (LMG26841_02177, A0A6S7CNF0)
  1-(5-phospho-beta-D-ribosyl)-ATP + H2O = 1-(5-phospho-beta-D-ribosyl)-5'-AMP + diphosphate + H(+) [RHEA:22828]
Step 3 of 9: phosphoribosyl-AMP cyclohydrolase (EC 3.5.4.19); phosphoribosyl-ATP diphosphatase (EC 3.6.1.31). Genes: hisI (LMG26841_02176, A0A6S7CMH4)
  1-(5-phospho-beta-D-ribosyl)-5'-AMP + H2O = 1-(5-phospho-beta-D-ribosyl)-5-[(5-phospho-beta-D-ribosylamino)methylideneamino]imidazole-4-carboxamide [RHEA:20049]
  1-(5-phospho-beta-D-ribosyl)-ATP + H2O = 1-(5-phospho-beta-D-ribosyl)-5'-AMP + diphosphate + H(+) [RHEA:22828]
Step 4 of 9: 1-(5-phosphoribosyl)-5-[(5-phosphoribosylamino)methylideneamino]imidazole-4-carboxamide isomerase (EC 5.3.1.16). Genes: hisA (LMG26841_02174, A0A6S7CWK0)
  1-(5-phospho-beta-D-ribosyl)-5-[(5-phospho-beta-D-ribosylamino)methylideneamino]imidazole-4-carboxamide = 5-[(5-phospho-1-deoxy-D-ribulos-1-ylimino)methylamino]-1-(5-phospho-beta-D-ribosyl)imidazole-4-carboxamide [RHEA:15469]
Step 5 of 9: imidazole glycerol-phosphate synthase (EC 4.3.2.10). Genes: hisF_1 (LMG26841_02175, A0A6S7CLS3), hisF_2 (LMG26841_04352, A0A6S7E7I0)
  5-[(5-phospho-1-deoxy-D-ribulos-1-ylimino)methylamino]-1-(5-phospho-beta-D-ribosyl)imidazole-4-carboxamide + L-glutamine = D-erythro-1-(imidazol-4-yl)glycerol 3-phosphate + 5-amino-1-(5-phospho-beta-D-ribosyl)imidazole-4-carboxamide + L-glutamate + H(+) [RHEA:24793]
Step 5 of 9: imidazole glycerol-phosphate synthase (EC 4.3.2.10); glutaminase (EC 3.5.1.2). Genes: hisH_1 (LMG26841_02173, A0A6S7CP84), hisH_2 (LMG26841_04353, A0A6S7E6S3)
  5-[(5-phospho-1-deoxy-D-ribulos-1-ylimino)methylamino]-1-(5-phospho-beta-D-ribosyl)imidazole-4-carboxamide + L-glutamine = D-erythro-1-(imidazol-4-yl)glycerol 3-phosphate + 5-amino-1-(5-phospho-beta-D-ribosyl)imidazole-4-carboxamide + L-glutamate + H(+) [RHEA:24793]
  L-glutamine + H2O = L-glutamate + NH4(+) [RHEA:15889]
Step 6 of 9: imidazoleglycerol-phosphate dehydratase (EC 4.2.1.19). Genes: hisB (LMG26841_02172, A0A6S7CLQ6)
  D-erythro-1-(imidazol-4-yl)glycerol 3-phosphate = 3-(imidazol-4-yl)-2-oxopropyl phosphate + H2O [RHEA:11040]
Step 7 of 9: histidinol-phosphate transaminase (EC 2.6.1.9). Genes: hisC2 (LMG26841_02171, A0A6S7CWI3), hisC_2 (LMG26841_03294, A0A6S7DA45), hisC_3 (LMG26841_03454, A0A6S7DIK9)
  L-histidinol phosphate + 2-oxoglutarate = 3-(imidazol-4-yl)-2-oxopropyl phosphate + L-glutamate [RHEA:23744]
Step 8 of 9: histidinol-phosphatase (EC 3.1.3.15). Genes: hisN (LMG26841_04183, A0A6S7E4E0)
  L-histidinol phosphate + H2O = L-histidinol + phosphate [RHEA:14465]
Step 9 of 9: histidinol dehydrogenase (EC 1.1.1.23). Genes: hisD (LMG26841_02170, A0A6S7DJW6)
  L-histidinol + 2 NAD(+) + H2O = L-histidine + 2 NADH + 3 H(+) [RHEA:20641]

Not placed at a step:
Other members. Genes: hisZ (LMG26841_03459, A0A6S7DIM4)
